A KEGG organism pathway
Organism: Antarcticibacterium arcticum (Prokaryotes > Bacteria > Bacteroidota > Antarcticibacterium)
Projected from a reference pathway through KEGG orthologs, so not all of it need apply to this organism.

Reactions:
* UDP-N-acetyl-alpha-D-glucosamine => UDP-N-acetyl-3-(1-carboxyvinyl)-D-glucosamine. Phosphoenolpyruvate + UDP-N-acetyl-alpha-D-glucosamine <=> UDP-N-acetyl-3-(1-carboxyvinyl)-D-glucosamine + Orthophosphate (R00660, EC 2.5.1.7). Catalysed by UDP-N-acetylglucosamine 1-carboxyvinyltransferase: murA (FK178_05035).
* UDP-N-acetyl-3-(1-carboxyvinyl)-D-glucosamine => UDP-N-acetylmuramate. UDP-N-acetylmuramate + NAD+ <=> UDP-N-acetyl-3-(1-carboxyvinyl)-D-glucosamine + NADH + H+ (R03191, EC 1.3.1.98). Catalysed by UDP-N-acetylmuramate dehydrogenase: murB (FK178_00415).
* UDP-N-acetylmuramate => UDP-N-acetylmuramoyl-L-alanine. ATP + UDP-N-acetylmuramate + L-Alanine <=> ADP + Orthophosphate + UDP-N-acetylmuramoyl-L-alanine (R03193, EC 6.3.2.8). Catalysed by UDP-N-acetylmuramate--alanine ligase: FK178_14980.
* UDP-N-acetylmuramoyl-L-alanine => UDP-N-acetylmuramoyl-L-alanyl-D-glutamate. ATP + UDP-N-acetylmuramoyl-L-alanine + D-Glutamate <=> ADP + Orthophosphate + UDP-N-acetylmuramoyl-L-alanyl-D-glutamate (R02783, EC 6.3.2.9). Catalysed by UDP-N-acetylmuramoylalanine--D-glutamate ligase: FK178_14965.
* UDP-N-acetylmuramoyl-L-alanyl-gamma-D-glutamyl-L-lysine + D-Alanyl-D-alanine => UDPMurNAc(oyl-L-Ala-D-gamma-Glu-L-Lys-D-Ala-D-Ala). ATP + UDP-N-acetylmuramoyl-L-alanyl-gamma-D-glutamyl-L-lysine + D-Alanyl-D-alanine <=> ADP + Orthophosphate + UDPMurNAc(oyl-L-Ala-D-gamma-Glu-L-Lys-D-Ala-D-Ala) (R04573, EC 6.3.2.10). Catalysed by UDP-N-acetylmuramoyl-tripeptide--D-alanyl-D-alanine ligase: murF (FK178_14305).
* UDPMurNAc(oyl-L-Ala-D-gamma-Glu-L-Lys-D-Ala-D-Ala) + di-trans,poly-cis-Undecaprenyl phosphate => MurAc(oyl-L-Ala-D-gamma-Glu-L-Lys-D-Ala-D-Ala)-diphospho-undecaprenol. UDPMurNAc(oyl-L-Ala-D-gamma-Glu-L-Lys-D-Ala-D-Ala) + di-trans,poly-cis-Undecaprenyl phosphate <=> UMP + MurAc(oyl-L-Ala-D-gamma-Glu-L-Lys-D-Ala-D-Ala)-diphospho-undecaprenol (R05629, EC 2.7.8.13). Catalysed by phospho-N-acetylmuramoyl-pentapeptide-transferase: FK178_14960.
* MurAc(oyl-L-Ala-D-gamma-Glu-L-Lys-D-Ala-D-Ala)-diphospho-undecaprenol => Undecaprenyl-diphospho-N-acetylmuramoyl-(N-acetylglucosamine)-L-alanyl-gamma-D-glutamyl-L-lysyl-D-alanyl-D-alanine. MurAc(oyl-L-Ala-D-gamma-Glu-L-Lys-D-Ala-D-Ala)-diphospho-undecaprenol + UDP-N-acetyl-alpha-D-glucosamine <=> Undecaprenyl-diphospho-N-acetylmuramoyl-(N-acetylglucosamine)-L-alanyl-gamma-D-glutamyl-L-lysyl-D-alanyl-D-alanine + UDP (R05662, EC 2.4.1.227). Catalysed by UDP-N-acetylglucosamine--N-acetylmuramyl-(pentapeptide) pyrophosphoryl-undecaprenol N-acetylglucosamine transferase: murG (FK178_14975).
* UDP-N-acetylmuramoyl-L-alanyl-D-glutamate => UDP-N-acetylmuramoyl-L-alanyl-gamma-D-glutamyl-meso-2,6-diaminopimelate. ATP + UDP-N-acetylmuramoyl-L-alanyl-D-glutamate + meso-2,6-Diaminoheptanedioate <=> ADP + Orthophosphate + UDP-N-acetylmuramoyl-L-alanyl-gamma-D-glutamyl-meso-2,6-diaminopimelate (R02788, EC 6.3.2.13). Catalysed by UDP-N-acetylmuramoyl-L-alanyl-D-glutamate--2,6-diaminopimelate ligase: FK178_14955.
* UDP-N-acetylmuramoyl-L-alanyl-gamma-D-glutamyl-meso-2,6-diaminopimelate + D-Alanyl-D-alanine => UDP-N-acetylmuramoyl-L-alanyl-D-glutamyl-6-carboxy-L-lysyl-D-alanyl-D-alanine. ATP + UDP-N-acetylmuramoyl-L-alanyl-gamma-D-glutamyl-meso-2,6-diaminopimelate + D-Alanyl-D-alanine <=> ADP + Orthophosphate + UDP-N-acetylmuramoyl-L-alanyl-D-glutamyl-6-carboxy-L-lysyl-D-alanyl-D-alanine (R04617, EC 6.3.2.10). Catalysed by UDP-N-acetylmuramoyl-tripeptide--D-alanyl-D-alanine ligase: murF.
* UDP-N-acetylmuramoyl-L-alanyl-D-glutamyl-6-carboxy-L-lysyl-D-alanyl-D-alanine + di-trans,poly-cis-Undecaprenyl phosphate => Undecaprenyl-diphospho-N-acetylmuramoyl-L-alanyl-D-glutamyl-meso-2,6-diaminopimeloyl-D-alanyl-D-alanine. UDP-N-acetylmuramoyl-L-alanyl-D-glutamyl-6-carboxy-L-lysyl-D-alanyl-D-alanine + di-trans,poly-cis-Undecaprenyl phosphate <=> UMP + Undecaprenyl-diphospho-N-acetylmuramoyl-L-alanyl-D-glutamyl-meso-2,6-diaminopimeloyl-D-alanyl-D-alanine (R05630, EC 2.7.8.13). Catalysed by phospho-N-acetylmuramoyl-pentapeptide-transferase: FK178_14960.
* Undecaprenyl-diphospho-N-acetylmuramoyl-L-alanyl-D-glutamyl-meso-2,6-diaminopimeloyl-D-alanyl-D-alanine => Undecaprenyl-diphospho-N-acetylmuramoyl-(N-acetylglucosamine)-L-alanyl-D-glutamyl-meso-2,6-diaminopimeloyl-D-alanyl-D-alanine. Undecaprenyl-diphospho-N-acetylmuramoyl-L-alanyl-D-glutamyl-meso-2,6-diaminopimeloyl-D-alanyl-D-alanine + UDP-N-acetyl-alpha-D-glucosamine <=> Undecaprenyl-diphospho-N-acetylmuramoyl-(N-acetylglucosamine)-L-alanyl-D-glutamyl-meso-2,6-diaminopimeloyl-D-alanyl-D-alanine + UDP (R05032, EC 2.4.1.227). Catalysed by UDP-N-acetylglucosamine--N-acetylmuramyl-(pentapeptide) pyrophosphoryl-undecaprenol N-acetylglucosamine transferase: murG.
* UDP-N-acetyl-3-(1-carboxyvinyl)-D-glucosamine => UDP-N-acetylmuramate. UDP-N-acetylmuramate + NADP+ <=> UDP-N-acetyl-3-(1-carboxyvinyl)-D-glucosamine + NADPH + H+ (R03192, EC 1.3.1.98). Catalysed by UDP-N-acetylmuramate dehydrogenase: murB.
* D-Alanine <=> D-Alanyl-D-alanine. ATP + 2 D-Alanine <=> ADP + Orthophosphate + D-Alanyl-D-alanine (R01150, EC 6.3.2.4). Catalysed by D-alanine-D-alanine ligase: FK178_00505.
* trans,trans-Farnesyl diphosphate => di-trans,poly-cis-Undecaprenyl diphosphate. trans,trans-Farnesyl diphosphate + 8 Isopentenyl diphosphate <=> di-trans,poly-cis-Undecaprenyl diphosphate + 8 Diphosphate (R06447, EC 2.5.1.31). Catalysed by undecaprenyl diphosphate synthase: FK178_10140.
* di-trans,poly-cis-Undecaprenyl diphosphate => di-trans,poly-cis-Undecaprenyl phosphate. di-trans,poly-cis-Undecaprenyl diphosphate + H2O <=> di-trans,poly-cis-Undecaprenyl phosphate + Orthophosphate (R05627, EC 3.6.1.27). Catalysed by undecaprenyl-diphosphatase: FK178_11210; undecaprenyl-diphosphatase: FK178_08755.

Other genes on the map:
* mtgA (FK178_12095): monofunctional biosynthetic peptidoglycan transglycosylase [K03814; EC 2.4.99.28]
* FK178_03810: penicillin-binding protein [K05366; EC 2.4.99.28, 3.4.16.4]
* FK178_00095: penicillin-binding protein [K05366; EC 2.4.99.28, 3.4.16.4]
* FK178_12675: penicillin-binding protein [K05366; EC 2.4.99.28, 3.4.16.4]
* mrdA (FK178_10860): penicillin-binding protein 2 [K05515; EC 3.4.16.4]
* FK178_14950: PASTA domain-containing protein [K03587; EC 3.4.16.4]
* FK178_14805: D-alanyl-D-alanine carboxypeptidase [K07259; EC 3.4.16.4, 3.4.21.-]

This pathway is Peptidoglycan biosynthesis - Antarcticibacterium arcticum.
KEGG pathway anp00550
Class: Metabolism > Glycan biosynthesis and metabolism
